Biotin biosynthesis in Sphaerisporangium krabiense

Class: Cofactor biosynthesis. Proteins placed by automatic annotation (unreviewed entries).

Sub-pathway: 7,8-diaminononanoate from 8-amino-7-oxononanoate (SAM route)
Step 1 of 1: adenosylmethionine--8-amino-7-oxononanoate transaminase (EC 2.6.1.62). Genes: bioA (BJ981_002113, A0A7W8Z2V1)
  (8S)-8-amino-7-oxononanoate + S-adenosyl-L-methionine = S-adenosyl-4-methylsulfanyl-2-oxobutanoate + (7R,8S)-7,8-diammoniononanoate [RHEA:16861]

Sub-pathway: biotin from 7,8-diaminononanoate
Step 1 of 2: dethiobiotin synthase (EC 6.3.3.3). Genes: bioD (BJ981_003371, A0A7W8Z575)
  (7R,8S)-7,8-diammoniononanoate + CO2 + ATP = (4R,5S)-dethiobiotin + ADP + phosphate + 3 H(+) [RHEA:15805]
Step 2 of 2: biotin synthase (EC 2.8.1.6). Genes: bioB (BJ981_003370, A0A7W8Z5A9)
  (4R,5S)-dethiobiotin + (sulfur carrier)-SH + 2 reduced [2Fe-2S]-[ferredoxin] + 2 S-adenosyl-L-methionine = (sulfur carrier)-H + biotin + 2 5'-deoxyadenosine + 2 L-methionine + 2 oxidized [2Fe-2S]-[ferredoxin] [RHEA:22060]
